Pathway: Glycerophospholipid metabolism - Campylobacter insulaenigrae
KEGG pathway cis00564
Organism: Campylobacter insulaenigrae (Prokaryotes > Bacteria > Campylobacterota > Campylobacter)
The steps and any description are KEGG's general ones. This genome's genes are matched to them by orthology.
Class: Metabolism > Lipid metabolism

Phosphatidylethanolamine (PE) biosynthesis, PA => PS => PE (module M00093, complete in this genome):
1. Phosphatidate => CDP-diacylglycerol. CTP + Phosphatidate <=> Diphosphate + CDP-diacylglycerol (R01799, EC 2.7.7.41). Catalysed by phosphatidate cytidylyltransferase: cdsA (CINS_1471).
2. CDP-diacylglycerol => Phosphatidylserine. CDP-diacylglycerol + L-Serine <=> CMP + Phosphatidylserine (R01800, EC 2.7.8.8). Catalysed by CDP-diacylglycerol---serine O-phosphatidyltransferase: pssA (CINS_1228).
3. Phosphatidylserine => Phosphatidylethanolamine. Phosphatidylserine <=> Phosphatidylethanolamine + CO2 (R02055, EC 4.1.1.65). Catalysed by phosphatidylserine decarboxylase: psd (CINS_0495), CINS_1227.

Further reactions:
1,2-Diacyl-sn-glycerol => Phosphatidate. ATP + 1,2-Diacyl-sn-glycerol <=> ADP + Phosphatidate (R02240, EC 2.7.1.107). Catalysed by diacylglycerol kinase (ATP): dgkA (CINS_0048).
sn-Glycerol 3-phosphate <=> Glycerone phosphate. sn-Glycerol 3-phosphate + NAD+ <=> Glycerone phosphate + NADH + H+ (R00842, EC 1.1.1.94). Catalysed by glycerol-3-phosphate dehydrogenase (NAD(P)+): gpsA (CINS_1167).
1-Acyl-sn-glycerol 3-phosphate => Phosphatidate. Phosphatidate + CoA <=> 1-Acyl-sn-glycerol 3-phosphate + Acyl-CoA (R02241, EC 2.3.1.51). Catalysed by 1-acyl-sn-glycerol-3-phosphate acyltransferase: plsC (CINS_0684).
sn-Glycerol 3-phosphate <=> Glycerone phosphate. sn-Glycerol 3-phosphate + NADP+ <=> Glycerone phosphate + NADPH + H+ (R00844, EC 1.1.1.94). Catalysed by glycerol-3-phosphate dehydrogenase (NAD(P)+): gpsA.
sn-Glycerol 3-phosphate => 1-Acyl-sn-glycerol 3-phosphate. Acyl phosphate + sn-Glycerol 3-phosphate <=> 1-Acyl-sn-glycerol 3-phosphate + Orthophosphate (R12241, EC 2.3.1.275). Catalysed by acyl phosphate:glycerol-3-phosphate acyltransferase: plsY (CINS_0165).
2-Acyl-sn-glycero-3-phosphoethanolamine => Phosphatidylethanolamine. Acyl-[acyl-carrier protein] + 2-Acyl-sn-glycero-3-phosphoethanolamine <=> Acyl-carrier protein + Phosphatidylethanolamine (R04864, EC 2.3.1.40). Catalysed by acyl-[acyl-carrier-protein]-phospholipid O-acyltransferase / long-chain-fatty-acid--[acyl-carrier-protein] ligase: aas (CINS_0887).
CDP-diacylglycerol => Phosphatidylglycerophosphate. CDP-diacylglycerol + sn-Glycerol 3-phosphate <=> CMP + Phosphatidylglycerophosphate (R01801, EC 2.7.8.5). Catalysed by CDP-diacylglycerol---glycerol-3-phosphate 3-phosphatidyltransferase: pgsA (CINS_0599).
Phosphatidylglycerophosphate => Phosphatidylglycerol. Phosphatidylglycerophosphate + H2O <=> Phosphatidylglycerol + Orthophosphate (R02029, EC 3.1.3.27). Catalysed by phosphatidylglycerophosphatase A: pgpA (CINS_0238).

Modules complete in this genome:
Phosphatidylethanolamine (PE) biosynthesis, PA => PS => PE (M00093)
